Organism: Tripterygium wilfordii
Source: MapMan bin assignment (PLAZA 5.0)

Genes assigned to this bin (11):
TWI14G0625 TWI15G0322 TWI23G1045 TWI38G1525 TWI38G1814 TWI39G0971 TWI39G1111 TWI60G0623 TWI75G1047 TWI79G1337 TWI81G0506

MapMan bin: Protein homeostasis > ubiquitin-proteasome system > ubiquitin-fold protein conjugation > MUB conjugation > conjugation E2 protein
Identifier: 19.2.2.5.2
Parent bin: Protein homeostasis > ubiquitin-proteasome system > ubiquitin-fold protein conjugation > MUB conjugation
